L-proline biosynthesis in Maritimibacter fusiformis

Class: Amino-acid biosynthesis. Proteins placed by automatic annotation (unreviewed entries).

Sub-pathway: L-glutamate 5-semialdehyde from L-glutamate
Step 1 of 2: glutamate 5-kinase (EC 2.7.2.11). Genes: proB (FVF75_01305, A0A5D0RQK4)
  L-glutamate + ATP = L-glutamyl 5-phosphate + ADP [RHEA:14877]
Step 2 of 2: glutamate-5-semialdehyde dehydrogenase (EC 1.2.1.41). Genes: proA (FVF75_01300, A0A5D0RP37)
  L-glutamate 5-semialdehyde + phosphate + NADP(+) = L-glutamyl 5-phosphate + NADPH + H(+) [RHEA:19541]

Sub-pathway: L-proline from L-glutamate 5-semialdehyde
Step 1 of 1: pyrroline-5-carboxylate reductase (EC 1.5.1.2). Genes: proC (FVF75_05370, A0A5D0RN94)
  L-proline + NADP(+) = (S)-1-pyrroline-5-carboxylate + NADPH + 2 H(+) [RHEA:14109]
  L-proline + NAD(+) = (S)-1-pyrroline-5-carboxylate + NADH + 2 H(+) [RHEA:14105]
